One subsystem of EMBL GEMs Algoriphagus halophilus DSM 15292, a genome-scale metabolic model of Algoriphagus halophilus DSM 15292: 3 reactions and 1 gene.
The model file names no subsystems; reactions are grouped by the subsystem or pathway that their identifiers have in BiGG, VMH, KEGG or MetaCyc, so a group may be only a fragment of its pathway.

1. Quinon:iron(III) oxidoreductase
   2 Fe3+ [extracellular space] + Ubiquinol [cytosol] => 2 Fe2+ [extracellular space] + 2 H+ [extracellular space] + Ubiquinone [cytosol]

2. Ferredoxin NADPH linked hydrogenase
   2 H2 + NADP+ + Ferredoxin (oxidized form 4:2) <=> 3 H+ + NADPH + Ferredoxin (reduced form 4:2)  (cytosol)

3. Succinate dehydrogenase cytochrome b
   FADH2 + Ubiquinone => FAD + Ubiquinol  (cytosol)
   Genes: WP_074223823.1

Subsystem: Energy Metabolism